A KEGG organism pathway
Organism: Anaerostipes rhamnosivorans (Prokaryotes > Bacteria > Clostridia > Anaerostipes)
Genes are placed on KEGG's reference pathway by orthology. The organism may not use every step.

[Reaction sequence 1 (genes listed for only part of it)]
(1) D-Glucose 1-phosphate => UDP-glucose. UTP + D-Glucose 1-phosphate <=> Diphosphate + UDP-glucose (R00289, EC 2.7.7.9). Catalysed by UTP--glucose-1-phosphate uridylyltransferase: AR1Y2_2869.
(2) UDP-glucose => Amylose. Reaction R00292. No gene is listed for this step.
(3) From the substrate of step 1: D-Glucose 1-phosphate => ADP-glucose. ATP + D-Glucose 1-phosphate <=> Diphosphate + ADP-glucose (R00948, EC 2.7.7.27). Catalysed by glucose-1-phosphate adenylyltransferase: AR1Y2_2317, AR1Y2_2318.
(4) ADP-glucose => Amylose. ADP-glucose + Amylose <=> ADP + Amylose (R02421, EC 2.4.1.21). Catalysed by starch synthase: AR1Y2_2316.
(5) Amylose <=> Starch (R02110, EC 2.4.1.18). Catalysed by 1,4-alpha-glucan branching enzyme: AR1Y2_2319.

[Reaction sequence 2]
(1) Starch => D-Glucose 1-phosphate. Starch + Orthophosphate <=> Amylose + D-Glucose 1-phosphate (R02111, EC 2.4.1.1). Catalysed by glycogen phosphorylase: AR1Y2_2315; 4-alpha-glucanotransferase: AR1Y2_0459.
(2) D-Glucose 1-phosphate <=> D-Glucose 6-phosphate (R08639, EC 5.4.2.2). Catalysed by phosphoglucomutase: AR1Y2_3502.

[Further reactions]
  Starch => Maltodextrin. Starch + n H2O <=> (n+1) Maltodextrin (R11261, EC 3.2.1.68). Catalysed by isoamylase: AR1Y2_3382.
  D-Glucose => D-Glucose 6-phosphate. ATP + D-Glucose <=> ADP + D-Glucose 6-phosphate (R00299, EC 2.7.1.2). Catalysed by glucokinase: AR1Y2_0759, AR1Y2_2968.
  D-Glucose 6-phosphate <=> D-Fructose 6-phosphate (R00771, EC 5.3.1.9). Catalysed by glucose-6-phosphate isomerase: AR1Y2_3506.
  alpha,alpha'-Trehalose 6-phosphate => D-Glucose + D-Glucose 6-phosphate. H2O + alpha,alpha'-Trehalose 6-phosphate <=> D-Glucose + D-Glucose 6-phosphate (R00837, EC 3.2.1.122, 3.2.1.93). Catalysed by trehalose-6-phosphate hydrolase: AR1Y2_0654; maltose-6'-phosphate glucosidase: AR1Y2_3310.
  alpha,alpha-Trehalose => alpha,alpha'-Trehalose 6-phosphate. alpha,alpha-Trehalose + Protein N(pi)-phospho-L-histidine <=> alpha,alpha'-Trehalose 6-phosphate + Protein histidine (R02780, EC 2.7.1.201). Catalysed by sugar PTS system EIIA component: AR1Y2_3184, AR1Y2_3309; trehalose PTS system EIIBC or EIIBCA component: AR1Y2_0653.
  Starch <=> Dextrin + Maltose (R02112, EC 3.2.1.133). Catalysed by cyclomaltodextrinase / maltogenic alpha-amylase / neopullulanase: AR1Y2_0887.
  Maltose => D-Glucose. Maltose + H2O <=> 2 D-Glucose (R00028, EC 3.2.1.20). Catalysed by alpha-glucosidase: AR1Y2_2314.
  Maltose => Maltose 6'-phosphate. Protein N(pi)-phospho-L-histidine + Maltose <=> Protein histidine + Maltose 6'-phosphate (R04111, EC 2.7.1.208). Catalysed by alpha-glucoside PTS system EIICB component: AR1Y2_3312; sugar PTS system EIIA component: AR1Y2_3184, AR1Y2_3309.
  Maltose 6'-phosphate => D-Glucose + D-Glucose 6-phosphate. H2O + Maltose 6'-phosphate <=> D-Glucose + D-Glucose 6-phosphate (R00838, EC 3.2.1.122). Catalysed by maltose-6'-phosphate glucosidase: AR1Y2_3310.
  Maltose => D-Glucose + Amylose. Amylose + n D-Glucose <=> n Maltose (R05196, EC 2.4.1.25). Catalysed by 4-alpha-glucanotransferase: AR1Y2_0459.
  Cyclomaltodextrin => Maltodextrin. Cyclomaltodextrin + H2O <=> Maltodextrin (R03122, EC 3.2.1.54). Catalysed by cyclomaltodextrinase / maltogenic alpha-amylase / neopullulanase: AR1Y2_0887.
  Maltodextrin => Maltose. Maltodextrin + H2O <=> Maltose (R11262, EC 3.2.1.133). Catalysed by cyclomaltodextrinase / maltogenic alpha-amylase / neopullulanase: AR1Y2_0887.
  Sucrose => D-Glucose + D-Fructose. Sucrose + H2O <=> D-Fructose + D-Glucose (R00801, EC 3.2.1.20, 3.2.1.26). Catalysed by alpha-glucosidase: AR1Y2_2314; beta-fructofuranosidase: AR1Y2_1024.
  D-Fructose => D-Fructose 6-phosphate. ATP + D-Fructose <=> ADP + D-Fructose 6-phosphate (R00760, EC 2.7.1.4). Catalysed by fructokinase: AR1Y2_1025.
  Sucrose => Sucrose 6-phosphate. Sucrose + Protein N(pi)-phospho-L-histidine <=> Sucrose 6-phosphate + Protein histidine (R00811, EC 2.7.1.211). Catalysed by sucrose PTS system EIIBCA or EIIBC component: AR1Y2_1023.
  Sucrose 6-phosphate => D-Fructose + D-Glucose 6-phosphate. Sucrose 6-phosphate + H2O <=> D-Fructose + D-Glucose 6-phosphate (R03921, EC 3.2.1.26). Catalysed by beta-fructofuranosidase: AR1Y2_1024.

The pathway described above: Starch and sucrose metabolism - Anaerostipes rhamnosivorans
KEGG pathway arf00500
Class: Metabolism > Carbohydrate metabolism

[Modules complete in this genome]
  Glycogen biosynthesis, glucose-1P => glycogen/starch (M00854)
